# Protein homeostasis > ubiquitin-proteasome system > 26S proteasome > 19S regulatory particle > non-ATPase components > regulatory component RPN12

Organism: Tarenaya hassleriana
Source: MapMan bin assignment (PLAZA 5.0)

Genes assigned to this bin (2):
- THA.LOC104809321
- THA.LOC104817564

Identifier: 19.2.5.2.2.11
Parent bin: Protein homeostasis > ubiquitin-proteasome system > 26S proteasome > 19S regulatory particle > non-ATPase components
